UMP biosynthesis via de novo pathway in Bos indicus

Class: Pyrimidine metabolism. Proteins placed by automatic annotation (unreviewed entries).

Sub-pathway: (S)-dihydroorotate from bicarbonate
Step 2 of 3: aspartate carbamoyltransferase (EC 2.1.3.2); carbamoyl-phosphate synthase (glutamine-hydrolyzing) (EC 6.3.5.5); dihydroorotase (EC 3.5.2.3); carbamoyl-phosphate synthase (ammonia) (EC 6.3.4.16); glutaminase (EC 3.5.1.2). Genes: CAD (A0A6P5CKC0)
  carbamoyl phosphate + L-aspartate = N-carbamoyl-L-aspartate + phosphate + H(+) [RHEA:20013]
  hydrogencarbonate + L-glutamine + 2 ATP + H2O = carbamoyl phosphate + L-glutamate + 2 ADP + phosphate + 2 H(+) [RHEA:18633]
  (S)-dihydroorotate + H2O = N-carbamoyl-L-aspartate + H(+) [RHEA:24296]
  hydrogencarbonate + NH4(+) + 2 ATP = carbamoyl phosphate + 2 ADP + phosphate + 2 H(+) [RHEA:18029]
  L-glutamine + H2O = L-glutamate + NH4(+) [RHEA:15889]

Sub-pathway: orotate from (S)-dihydroorotate (quinone route)
Step 1 of 1: dihydroorotate dehydrogenase (quinone) (EC 1.3.5.2). Genes: DHODH (A0A6P5DB74)
  (S)-dihydroorotate + a quinone = orotate + a quinol [RHEA:30187]

Not placed at a step:
Other members. Genes: UMPS (A0A6P5B1B7)
